Organism: Mus musculus

Inferred computationally, by protein orthology, from the curated human pathway; names of forms and residue numbers follow that pathway's proteins.

Steps in order:

(1) PAK1 binds ARHGEF6
Inputs: Arhgef6 + PAK1
Outputs: Active PAK1:ARHGEF6
Location: cytosol
Where:
  Active PAK1:ARHGEF6 = complex of Arhgef6, PAK1
PMID: 12887923
Followed by: step 2

(2) PAK1:ARHGEF6 complex binds G-protein beta-gamma complex
Inputs: G-protein beta-gamma complex [plasma membrane] + Active PAK1:ARHGEF6 [cytosol]
Outputs: G-protein beta-gamma complex:Active PAK1:ARHGEF6 [plasma membrane]
Where:
  G-protein beta-gamma complex = complex of GNB, G-protein gamma subunit
  GNB = any of Gnb1, Gnb2, Gnb3, Gnb4, Gnb5
  G-protein gamma subunit = any of Gng2, GNG3, GNG4, GNG5, GNG7, GNG8, GNGT2, GNG10, GNG11, GNG12, Gng13, GNGT1
  G-protein beta-gamma complex:Active PAK1:ARHGEF6 = complex of G-protein beta-gamma complex, Active PAK1:ARHGEF6
PMID: 12887923
Follows, from another pathway: Dissociation of the P2Y purinoceptor 12:Gi complex; Dissociation of the P2Y purinoceptor 1:Gq complex; Thrombin-activated PARs:Gq (active) dissociate; Thrombin-activated PARs:G12/13 (active) dissociate; The Ligand:GPCR:Gi complex dissociates; The Ligand:GPCR:Gz complex dissociates; The Ligand:GPCR:Gq complex dissociates; The Ligand:GPCR:G12/13 complex dissociates; G-protein subunits dissociate from WNT:FZD complex
Followed by: step 3

(3) CDC42 binds GNB/GNG:PAK1:ARHGEF6 complex
Inputs: G-protein beta-gamma complex:Active PAK1:ARHGEF6 + Cdc42
Outputs: G-protein beta-gamma complex:PAK1:ARHGEF6:CDC42
Location: plasma membrane
Where:
  G-protein beta-gamma complex:PAK1:ARHGEF6:CDC42 = complex of G-protein beta-gamma complex:Active PAK1:ARHGEF6, Cdc42
PMID: 12887923
Followed by: step 4

(4) CDC42 in GNB/GNG:PAK1:ARHGEF6:CDC42 is activated
Inputs: G-protein beta-gamma complex:PAK1:ARHGEF6:CDC42
Outputs: G-protein beta-gamma complex:Active PAK1:ARHGEF6:Active CDC42
Location: plasma membrane
Enzyme or catalyst: G-protein beta-gamma complex:PAK1:ARHGEF6:CDC42, guanyl-nucleotide exchange factor activity (active unit: Arhgef6)
Where:
  G-protein beta-gamma complex:Active PAK1:ARHGEF6:Active CDC42 = complex of Cdc42:GTP, G-protein beta-gamma complex:Active PAK1:ARHGEF6
  Cdc42:GTP = complex of GTP, Cdc42
PMID: 12887923
Followed by: step 5

(5) PAK1 in GNB/GNG:PAK1:ARHGEF6:Active CDC42 is activated
Inputs: G-protein beta-gamma complex:Active PAK1:ARHGEF6:Active CDC42
Outputs: G-protein beta-gamma complex:Active PAK1:ARHGEF6:Active CDC42
Location: plasma membrane
PMID: 12887923
Followed by: step 6

(6) Active PAK1 and Active CDC42 dissociates from GNB/GNG:PAK1:ARHGEF6:CDC42 complex
Inputs: G-protein beta-gamma complex:Active PAK1:ARHGEF6:Active CDC42 [plasma membrane]
Outputs: Cdc42:GTP [plasma membrane] + Arhgef6 [cytosol] + G-protein beta-gamma complex [plasma membrane] + PAK1 [cytosol]
PMID: 12887923

Participating genes (20): Arhgef6, Cdc42, Gnb1, Gnb2, Gnb3, Gnb4, Gnb5, Gng10, Gng11, Gng12, Gng13, Gng2, Gng3, Gng4, Gng5, Gng7, Gng8, Gngt1, Gngt2, Pak1

These steps make up the pathway: G beta:gamma signalling through CDC42
Reactome R-MMU-8964616

Parent pathway: G-protein beta:gamma signalling

PMID: 12887923